A KEGG organism pathway
Organism: Gordonia insulae (Prokaryotes > Bacteria > Actinomycetota > Gordonia)
Projected from a reference pathway through KEGG orthologs, so not all of it need apply to this organism.

## Reaction sequence 1
1) L-Aspartate => 4-Phospho-L-aspartate. ATP + L-Aspartate <=> ADP + 4-Phospho-L-aspartate (R00480, EC 2.7.2.4). Catalysed by aspartate kinase: ask (D7316_03990).
2) 4-Phospho-L-aspartate => L-Aspartate 4-semialdehyde. L-Aspartate 4-semialdehyde + Orthophosphate + NADP+ <=> 4-Phospho-L-aspartate + NADPH + H+ (R02291, EC 1.2.1.11). Catalysed by aspartate-semialdehyde dehydrogenase: asd (D7316_03991).
3) L-Aspartate 4-semialdehyde <=> L-Homoserine. L-Homoserine + NAD+ <=> L-Aspartate 4-semialdehyde + NADH + H+ (R01773, EC 1.1.1.3). Catalysed by homoserine dehydrogenase: hom (D7316_01356). Alternatively: L-Homoserine + NADP+ <=> L-Aspartate 4-semialdehyde + NADPH + H+ (R01775, EC 1.1.1.3). Catalysed by homoserine dehydrogenase: hom.
4) L-Homoserine => O-Phospho-L-homoserine. ATP + L-Homoserine <=> ADP + O-Phospho-L-homoserine (R01771, EC 2.7.1.39). Catalysed by homoserine kinase: thrB_1 (D7316_01354).
5) O-Phospho-L-homoserine => L-Threonine. O-Phospho-L-homoserine + H2O <=> L-Threonine + Orthophosphate (R01466, EC 4.2.3.1). Catalysed by threonine synthase: thrC (D7316_01355).

## Reaction sequence 2
1) L-Aspartate => 4-Phospho-L-aspartate. Reaction R00480 (ask), as in step 1 of reaction sequence 1.
2) 4-Phospho-L-aspartate => L-Aspartate 4-semialdehyde. Reaction R02291 (asd), as in step 2 of reaction sequence 1.
3) L-Aspartate 4-semialdehyde => L-2,4-Diaminobutanoate. L-Glutamate + L-Aspartate 4-semialdehyde <=> 2-Oxoglutarate + L-2,4-Diaminobutanoate (R06977, EC 2.6.1.76). Catalysed by diaminobutyrate-2-oxoglutarate transaminase: ectB (D7316_00578).
4) L-2,4-Diaminobutanoate => N(gamma)-Acetyldiaminobutyrate. L-2,4-Diaminobutanoate + Acetyl-CoA <=> N(gamma)-Acetyldiaminobutyrate + CoA (R06978, EC 2.3.1.178). Catalysed by L-2,4-diaminobutyric acid acetyltransferase: ectA (D7316_00579).
5) N(gamma)-Acetyldiaminobutyrate => Ectoine. N(gamma)-Acetyldiaminobutyrate <=> H2O + Ectoine (R06979, EC 4.2.1.108). Catalysed by L-ectoine synthase: ectC (D7316_00577).

## Reaction sequence 3
1) Choline => Betaine aldehyde. Choline + Oxygen <=> Betaine aldehyde + Hydrogen peroxide (R01022, EC 1.1.3.17). Catalysed by choline oxidase: codA_2 (D7316_02647).
2) Betaine aldehyde => Betaine. Betaine aldehyde + NAD+ + H2O <=> Betaine + NADH + 2 H+ (R02565, EC 1.2.1.8). Catalysed by betaine-aldehyde dehydrogenase: prr_1 (D7316_01491), gbsA_2 (D7316_02646). Alternatively: Betaine aldehyde + NADP+ + H2O <=> Betaine + NADPH + 2 H+ (R02566, EC 1.2.1.8). Catalysed by betaine-aldehyde dehydrogenase: prr_1, gbsA_2. Alternatively: Betaine aldehyde + Oxygen + H2O <=> Betaine + Hydrogen peroxide (R08211, EC 1.1.3.17). Catalysed by choline oxidase: codA_2.

## Reaction sequence 4
1) 3-Phospho-D-glycerate <=> 3-Phosphonooxypyruvate. 3-Phospho-D-glycerate + NAD+ <=> 3-Phosphonooxypyruvate + NADH + H+ (R01513, EC 1.1.1.95). Catalysed by D-3-phosphoglycerate dehydrogenase / 2-oxoglutarate reductase: D7316_02829, serA (D7316_05464).
2) 3-Phosphonooxypyruvate <=> O-Phospho-L-serine. O-Phospho-L-serine + 2-Oxoglutarate <=> 3-Phosphonooxypyruvate + L-Glutamate (R04173, EC 2.6.1.52). Catalysed by phosphoserine aminotransferase: serC (D7316_01965).
3) O-Phospho-L-serine => L-Serine. O-Phospho-L-serine + H2O <=> L-Serine + Orthophosphate (R00582, EC 3.1.3.3). Catalysed by phosphoserine phosphatase: serB2 (D7316_05408).

## Reaction sequence 5
1) Glycine + Lipoylprotein <=> [Protein]-S8-aminomethyldihydrolipoyllysine + CO2 (R03425, EC 1.4.4.2). Catalysed by glycine cleavage system P protein (glycine dehydrogenase): gcvP (D7316_01251).
2) [Protein]-S8-aminomethyldihydrolipoyllysine + Tetrahydrofolate <=> Dihydrolipoylprotein + 5,10-Methylenetetrahydrofolate + Ammonia (R04125, EC 2.1.2.10). Catalysed by glycine cleavage system T protein (aminomethyltransferase): gcvT (D7316_00217).
3) Dihydrolipoylprotein => Lipoylprotein. Dihydrolipoylprotein + NAD+ <=> Lipoylprotein + NADH + H+ (R03815, EC 1.8.1.4). Catalysed by dihydrolipoyl dehydrogenase: lpdC (D7316_02740).
4) From the substrate of step 2: Glycine + Tetrahydrofolate => Ammonia + 5,10-Methylenetetrahydrofolate. Glycine + Tetrahydrofolate + NAD+ <=> 5,10-Methylenetetrahydrofolate + Ammonia + CO2 + NADH + H+ (R01221, EC 1.4.1.27). Catalysed by glycine cleavage system P protein (glycine dehydrogenase): gcvP; dihydrolipoyl dehydrogenase: lpdC; glycine cleavage system T protein (aminomethyltransferase): gcvT; glycine cleavage system H protein: gcvH (D7316_01256).

## Reaction sequence 6 (genes listed for only part of it)
1) Betaine => N,N-Dimethylglycine. Reaction R13016. No gene is listed for this step.
2) N,N-Dimethylglycine => Sarcosine. N,N-Dimethylglycine + Tetrahydrofolate + Oxygen <=> Sarcosine + 5,10-Methylenetetrahydrofolate + Hydrogen peroxide (R01564, EC 1.5.3.10). Catalysed by dimethylglycine oxidase: dmg (D7316_03170).
3) Sarcosine => Glycine. Sarcosine + H2O + Oxygen <=> Glycine + Formaldehyde + Hydrogen peroxide (R00610, EC 1.5.3.1). Catalysed by sarcosine oxidase: soxA_2 (D7316_03171).
4) Glycine <=> L-Serine. 5,10-Methylenetetrahydrofolate + Glycine + H2O <=> Tetrahydrofolate + L-Serine (R00945, EC 2.1.2.1). Catalysed by glycine hydroxymethyltransferase: glyA (D7316_01345), glyA1 (D7316_01575).
5) L-Serine => Pyruvate. L-Serine <=> Pyruvate + Ammonia (R00220, EC 4.3.1.19). Catalysed by threonine dehydratase: ilvA (D7316_00301), psdht (D7316_01507), tdcB (D7316_01613).

## Further reactions
- Ectoine => N(alpha)-Acetyl-L-2,4-diaminobutyrate. Ectoine + H2O <=> N(alpha)-Acetyl-L-2,4-diaminobutyrate (R09800, EC 3.5.4.44). Catalysed by ectoine hydrolase: doeA (D7316_04409).
- L-Serine + L-Homocysteine => L-Cystathionine. L-Serine + L-Homocysteine <=> L-Cystathionine + H2O (R01290, EC 4.2.1.22). Catalysed by cystathionine beta-synthase: cbs (D7316_01615), cysK (D7316_02853).
- Ectoine => 5-Hydroxyectoine. Ectoine + 2-Oxoglutarate + Oxygen <=> 5-Hydroxyectoine + Succinate + CO2 (R08050, EC 1.14.11.55). Catalysed by ectoine hydroxylase: ectD (D7316_04338).
- 5-Hydroxyectoine <=> (2S,3S)-2-Acetamido-3-hydroxy-4-aminobutyrate. 5-Hydroxyectoine + H2O <=> (2S,3S)-2-Acetamido-3-hydroxy-4-aminobutyrate (R13638, EC 3.5.4.44). Catalysed by ectoine hydrolase: doeA.
- L-Threonine <=> Glycine. L-Threonine <=> Glycine + Acetaldehyde (R00751, EC 4.1.2.48). Catalysed by threonine aldolase: ltaE (D7316_00521).
- Aminoacetone => Methylglyoxal. Aminoacetone + H2O + Oxygen <=> Methylglyoxal + Ammonia + Hydrogen peroxide (R02529, EC 1.4.3.21, 1.4.3.4). Catalysed by monoamine oxidase: aofH_1 (D7316_00519), aofH_2 (D7316_03367); primary-amine oxidase: maoII (D7316_04622).
- Glycine <=> L-Allothreonine. L-Allothreonine <=> Glycine + Acetaldehyde (R06171, EC 4.1.2.48). Catalysed by threonine aldolase: ltaE.
- L-Threonine => 2-Oxobutanoate. L-Threonine <=> 2-Oxobutanoate + Ammonia (R00996, EC 4.3.1.19). Catalysed by threonine dehydratase: ilvA, psdht, tdcB.
- L-Serine => L-Cysteine. L-Serine + Hydrogen sulfide <=> L-Cysteine + H2O (R00891, EC 4.2.1.22). Catalysed by cystathionine beta-synthase: cbs, cysK.
- L-Serine => Phosphatidylserine. CDP-diacylglycerol + L-Serine <=> CMP + Phosphatidylserine (R01800, EC 2.7.8.8). Catalysed by CDP-diacylglycerol---serine O-phosphatidyltransferase: D7316_02795.
- L-Serine => L-Tryptophan. L-Serine + Indoleglycerol phosphate <=> L-Tryptophan + D-Glyceraldehyde 3-phosphate + H2O (R02722, EC 4.2.1.20). Catalysed by tryptophan synthase alpha chain: trpA (D7316_00343); tryptophan synthase beta chain: trpB_1 (D7316_00342); tryptophan synthase beta chain: trpB_2 (D7316_03909).
- D-Glycerate => 2-Phospho-D-glycerate. D-Glycerate + ATP <=> 2-Phospho-D-glycerate + ADP (R08572, EC 2.7.1.165). Catalysed by glycerate 2-kinase: garK (D7316_00222).
- 2-Phospho-D-glycerate <=> 3-Phospho-D-glycerate (R01518, EC 5.4.2.11). Catalysed by 2,3-bisphosphoglycerate-dependent phosphoglycerate mutase: gpmA_1 (D7316_04580).

The pathway described above: Glycine, serine and threonine metabolism - Gordonia insulae
KEGG pathway gom00260
Class: Metabolism > Amino acid metabolism

Serine is derived from 3-phospho-D-glycerate, an intermediate of glycolysis, and glycine is derived from serine. Threonine is an essential amino acid, which animals cannot synthesize. In bacteria and plants, threonine is derived from aspartate.

## Modules complete in this genome
- Serine biosynthesis, glycerate-3P => serine (M00020)
- Ectoine biosynthesis, aspartate => ectoine (M00033)
- Threonine biosynthesis, aspartate => homoserine => threonine (M00018)
- Betaine biosynthesis, choline => betaine (M00555)
- Glycine cleavage system (M00621)
